Selenocysteinyl-tRNA(Sec) biosynthesis in Truepera radiovictrix DSM 17093

Class: Aminoacyl-tRNA biosynthesis. Proteins placed by automatic annotation (unreviewed entries).

Sub-pathway: L-seryl-tRNA(Sec) from L-serine and tRNA(Sec)
Step 1 of 1: serine--tRNA ligase (EC 6.1.1.11). Genes: serS (Trad_1716, D7CQ50)
  tRNA(Ser) + L-serine + ATP = L-seryl-tRNA(Ser) + AMP + diphosphate + H(+) [RHEA:12292]
  tRNA(Sec) + L-serine + ATP = L-seryl-tRNA(Sec) + AMP + diphosphate + H(+) [RHEA:42580]
